pyrimidine salvage pathway

Organism: Zea mays CML322
Source: MaizeGDB_E2P2_CML322 E2P2 pathway table (computationally predicted pathway/genome database)

Steps:
1. uridine + H2O => D-ribofuranose + uracil (EC 3.2.2.3; URIDINE-NUCLEOSIDASE-RXN)
   enzyme: uridine nucleosidase, encoded by Zm00025ab033420, Zm00025ab040750, Zm00025ab182290, Zm00025ab250470
   follows step 3
2. 5-phospho-α-D-ribose 1-diphosphate + uracil => diphosphate + UMP (EC 2.4.2.9; URACIL-PRIBOSYLTRANS-RXN)
   enzyme: uracil phosphoribosyltransferase, encoded by Zm00025ab036210, Zm00025ab038090, Zm00025ab056150, Zm00025ab105780, Zm00025ab144140, Zm00025ab218250, Zm00025ab238020, Zm00025ab300810, Zm00025ab428300
3. UMP + H2O => uridine + phosphate (EC 3.1.3.5; RXNQT-4150)
   enzyme: 5'-nucleotidase, encoded by Zm00025ab060870, Zm00025ab160990, Zm00025ab226810, Zm00025ab313720, Zm00025ab325370, Zm00025ab346290, Zm00025ab375180
   follows step 4
4. uridine + GTP => H+ + UMP + GDP (EC 2.7.1.48; URKI-RXN)
   enzyme: uridine/cytidine kinase, encoded by Zm00025ab036210, Zm00025ab038090, Zm00025ab056150, Zm00025ab105780, Zm00025ab140270, Zm00025ab144140, Zm00025ab218250, Zm00025ab238020, Zm00025ab262730, Zm00025ab437500

Genes (23): Zm00025ab033420, Zm00025ab040750, Zm00025ab182290, Zm00025ab250470, Zm00025ab036210, Zm00025ab038090, Zm00025ab056150, Zm00025ab105780, Zm00025ab144140, Zm00025ab218250, Zm00025ab238020, Zm00025ab300810, Zm00025ab428300, Zm00025ab060870, Zm00025ab160990, Zm00025ab226810, Zm00025ab313720, Zm00025ab325370, Zm00025ab346290, Zm00025ab375180, Zm00025ab140270, Zm00025ab262730, Zm00025ab437500

Identifier: PWYQT-4445
Pathway class: Pyrimidine Nucleotide Biosynthesis
Linked pathways: 5-phospho-α-D-ribose 1-diphosphate -> PRPP biosynthesis; UMP -> UMP biosynthesis I

Summary (from the reference record of this pathway):
General background: Pyrimidine nucleotide are essential compounds required in a plethora of metabolic events that ensure normal growth, development and reproduction of plants [PMID 16669783]. As true for the nucleotides fabricated in the superpathway of purine nucleotides de novo biosynthesis I pyrimidines are produced in a energy consuming biosynthetic pathway (see UMP biosynthesis), hence plants have developed ways to recycle nucleosides and components in metabolic low-cost pathways such as in the pyrimidine salvage pathway (this pathway). It appears that a tight correlation exists in plants which connects pyrimidine de novo biosynthesis and salvage pathway in a coordinately regulated manner [PMID 15820655]. When cells are at rest the demand for nucleotides can be generally satisfied by reusing preformed nucleosides and bases through the corresponding salvage pathways. It has also been reported that in time of high requisition such as germination, pollen tube growth, flowering, and seed set the salvage pathway appears to be the preferred source for nucleotide production during the first few hours which only later on switches over to the de novo biosynthesis of pyrimidine nucleotides [PMID 14977572]. About the pathway: Uridine 5'-monophosphate (UMP) is the end product of the de novo biosynthesis. UMP can be recycled via two compounds involved in pyrimidine metabolism, i.e. the base uracil and the nucleoside uridine. Uracil is the only base that can be directly reused whereas pyrimidine nucleosides such as uridine and cytidine are restored to their corresponding nucleotides UMP and CMP, respectively [PMID 5075284]. The only enzyme that has been functionally characterized in the Arabidopsis pathway is the bi-functional uridine kinase/ uracil phosphoribosyltransferase (AtUK/UPRT1). The uridine kinase activity was found in the N-terminal region of the gene whereas the uracil phosphoribosyltransferase activity was located in the C-terminal region. The molecular function of UK, i.e. catalyzing the formation of uridine 5'-monophosphate (UMP) from uridine and adenine 5'-triphosphate (ATP) and UPRT, i.e. catalyzing the formation of UMP from uracil and phosphoribosyl-α-1-pyrophosphate (PRPP), respectively was confirmed in mutants and double mutants of E. coli [PMID 17143579]. It has been shown that certain enzymes involved in salvage pathways e.g. uracil phosphoribosyltransferase (UPRT) exist in small gene families in plants with the isoforms being differentially expressed either in the cytosol or plastids [PMID 15806101] [PMID 14593172]. The two other enzymes of the Arabidopsis pyrimidine salvage pathway, i.e. the pyrimidin specific 5'-nucleotidase (EC 3.1.3.5) and the uridine nucleosidase (EC 3.2.2.3) have not yet been cloned and remain to be characterized.
